Pathway: Folate biosynthesis - Mucilaginibacter gossypii
KEGG pathway mgos00790
Organism: Mucilaginibacter gossypii (Prokaryotes > Bacteria > Bacteroidota > Mucilaginibacter)
Projected from a reference pathway through KEGG orthologs, so not all of it need apply to this organism.
Class: Metabolism > Metabolism of cofactors and vitamins

## Tetrahydrofolate biosynthesis, GTP => THF (module M00126, complete in this genome)
Step 1: GTP => Formamidopyrimidine nucleoside triphosphate. GTP + H2O <=> Formamidopyrimidine nucleoside triphosphate (R00428, EC 3.5.4.16). Catalysed by GTP cyclohydrolase IA: folE (DIU38_007935), folE (DIU38_024775).
Step 2: Formamidopyrimidine nucleoside triphosphate => 2,5-Diaminopyrimidine nucleoside triphosphate. Formamidopyrimidine nucleoside triphosphate + H2O <=> 2,5-Diaminopyrimidine nucleoside triphosphate + Formate (R05046, EC 3.5.4.16). Catalysed by GTP cyclohydrolase IA: folE.
Step 3: 2,5-Diaminopyrimidine nucleoside triphosphate <=> 2,5-Diamino-6-(5'-triphosphoryl-3',4'-trihydroxy-2'-oxopentyl)-amino-4-oxopyrimidine (R05048, EC 3.5.4.16). Catalysed by GTP cyclohydrolase IA: folE.
Step 4: 2,5-Diamino-6-(5'-triphosphoryl-3',4'-trihydroxy-2'-oxopentyl)-amino-4-oxopyrimidine => 7,8-Dihydroneopterin 3'-triphosphate. 7,8-Dihydroneopterin 3'-triphosphate + H2O <=> 2,5-Diamino-6-(5'-triphosphoryl-3',4'-trihydroxy-2'-oxopentyl)-amino-4-oxopyrimidine (R04639, EC 3.5.4.16). Catalysed by GTP cyclohydrolase IA: folE.
Step 5: 7,8-Dihydroneopterin 3'-triphosphate => Dihydroneopterin phosphate. Reaction R04638. No gene is listed for this step.
Step 6: Dihydroneopterin phosphate => 7,8-Dihydroneopterin. Reaction R04621. No gene is listed for this step.
Alternative to steps 5-6: 7,8-Dihydroneopterin 3'-triphosphate => 7,8-Dihydroneopterin. 7,8-Dihydroneopterin 3'-triphosphate + 3 H2O <=> 7,8-Dihydroneopterin + 3 Orthophosphate (R04620, EC 3.1.3.1). Catalysed by alkaline phosphatase: DIU38_013620.
Step 7: 7,8-Dihydroneopterin => 6-(Hydroxymethyl)-7,8-dihydropterin. 7,8-Dihydroneopterin <=> Glycolaldehyde + 6-(Hydroxymethyl)-7,8-dihydropterin (R03504, EC 4.1.2.25). Catalysed by 7,8-dihydroneopterin aldolase/epimerase/oxygenase: folB (DIU38_011485).
Step 8: 6-(Hydroxymethyl)-7,8-dihydropterin => 6-Hydroxymethyl-7,8-dihydropterin diphosphate. ATP + 6-(Hydroxymethyl)-7,8-dihydropterin <=> AMP + 6-Hydroxymethyl-7,8-dihydropterin diphosphate (R03503, EC 2.7.6.3). Catalysed by 2-amino-4-hydroxy-6-hydroxymethyldihydropteridine diphosphokinase: folK (DIU38_005110).
Step 9: From the product of step 7: 6-(Hydroxymethyl)-7,8-dihydropterin => Dihydropteroate. 6-(Hydroxymethyl)-7,8-dihydropterin + 4-Aminobenzoate <=> Dihydropteroate + H2O (R03066, EC 2.5.1.15). Catalysed by dihydropteroate synthase: folP (DIU38_019880).
Step 10: From the product of step 8: 6-Hydroxymethyl-7,8-dihydropterin diphosphate => Dihydropteroate. 6-Hydroxymethyl-7,8-dihydropterin diphosphate + 4-Aminobenzoate <=> Diphosphate + Dihydropteroate (R03067, EC 2.5.1.15). Catalysed by dihydropteroate synthase: folP.
Step 11: Dihydropteroate => Dihydrofolate. ATP + Dihydropteroate + L-Glutamate <=> ADP + Orthophosphate + Dihydrofolate (R02237, EC 6.3.2.12, 6.3.2.17). Catalysed by dihydrofolate synthase / folylpolyglutamate synthase: DIU38_017065.
Step 12: Dihydrofolate <=> Tetrahydrofolate. Tetrahydrofolate + NAD+ <=> Dihydrofolate + NADH + H+ (R00936, EC 1.5.1.3). Catalysed by dihydrofolate reductase: DIU38_004995. Alternatively: Tetrahydrofolate + NADP+ <=> Dihydrofolate + NADPH + H+ (R00939, EC 1.5.1.3). Catalysed by dihydrofolate reductase: DIU38_004995.

## PreQ1 biosynthesis, GTP => 7-Aminomethyl-7-deazaguanine (module M00988, partly present)
Step 1: GTP => Formamidopyrimidine nucleoside triphosphate. Reaction R00428 (folE), as in step 1 of module M00126.
Step 2: Formamidopyrimidine nucleoside triphosphate => 2,5-Diaminopyrimidine nucleoside triphosphate. Reaction R05046 (folE), as in step 2 of module M00126.
Step 3: 2,5-Diaminopyrimidine nucleoside triphosphate => 2,5-Diamino-6-(5'-triphosphoryl-3',4'-trihydroxy-2'-oxopentyl)-amino-4-oxopyrimidine. Reaction R05048 (folE), as in step 3 of module M00126.
Step 4: 2,5-Diamino-6-(5'-triphosphoryl-3',4'-trihydroxy-2'-oxopentyl)-amino-4-oxopyrimidine => 7,8-Dihydroneopterin 3'-triphosphate. Reaction R04639 (folE), as in step 4 of module M00126.
Step 5: 7,8-Dihydroneopterin 3'-triphosphate => 6-Carboxy-5,6,7,8-tetrahydropterin. 7,8-Dihydroneopterin 3'-triphosphate + H2O <=> 6-Carboxy-5,6,7,8-tetrahydropterin + Acetaldehyde + Triphosphate (R09959, EC 4.1.2.50). Catalysed by 6-pyruvoyltetrahydropterin/6-carboxytetrahydropterin synthase: queD (DIU38_002615), DIU38_024780.
Step 6: 6-Carboxy-5,6,7,8-tetrahydropterin => 7-Carboxy-7-carbaguanine. 6-Carboxy-5,6,7,8-tetrahydropterin <=> 7-Carboxy-7-carbaguanine + Ammonia (R10002, EC 4.3.99.3). Catalysed by 7-carboxy-7-deazaguanine synthase: DIU38_011590.
Step 7: 7-Carboxy-7-carbaguanine => 7-Cyano-7-carbaguanine. Reaction R09978. No gene is listed for this step.
Step 8: 7-Cyano-7-carbaguanine => 7-Aminomethyl-7-carbaguanine. Reaction R07605. No gene is listed for this step.

## Molybdenum cofactor biosynthesis, GTP => molybdenum cofactor (module M00880, partly present)
Step 1: GTP => (8S)-3',8-Cyclo-7,8-dihydroguanosine 5'-triphosphate. GTP + S-Adenosyl-L-methionine + Reduced acceptor <=> (8S)-3',8-Cyclo-7,8-dihydroguanosine 5'-triphosphate + 5'-Deoxyadenosine + L-Methionine + Acceptor (R09394, EC 4.1.99.22). Catalysed by GTP 3',8-cyclase: moaA (DIU38_004835).
Step 2: (8S)-3',8-Cyclo-7,8-dihydroguanosine 5'-triphosphate => Precursor Z. (8S)-3',8-Cyclo-7,8-dihydroguanosine 5'-triphosphate + H2O <=> Precursor Z + Diphosphate (R11372, EC 4.6.1.17). Catalysed by cyclic pyranopterin monophosphate synthase: moaC (DIU38_004845).
Step 3: Precursor Z => Molybdopterin. Precursor Z + 2 Thiocarboxy-[sulfur-carrier protein] <=> Molybdopterin + 2 Sulfur-carrier protein (R09395, EC 2.8.1.12). Catalysed by molybdopterin synthase catalytic subunit: DIU38_004865.
Step 4: Molybdopterin => Adenylated molybdopterin. Reaction R09726. No gene is listed for this step.
Step 5: Adenylated molybdopterin => Molybdoenzyme molybdenum cofactor. Adenylated molybdopterin + Molybdate <=> Molybdoenzyme molybdenum cofactor + AMP + H2O (R09735, EC 2.10.1.1). Catalysed by molybdopterin molybdotransferase: DIU38_004840.

## Further reactions
GTP => 2,5-Diamino-6-(5-phospho-D-ribosylamino)pyrimidin-4(3H)-one. GTP + 4 H2O <=> Formate + 2,5-Diamino-6-(5-phospho-D-ribosylamino)pyrimidin-4(3H)-one + 2 Orthophosphate (R00425, EC 3.5.4.25). Catalysed by 3,4-dihydroxy 2-butanone 4-phosphate synthase / GTP cyclohydrolase II: DIU38_024150.
7,8-Dihydroneopterin 3'-triphosphate => 6-Pyruvoyltetrahydropterin. 7,8-Dihydroneopterin 3'-triphosphate <=> 6-Pyruvoyltetrahydropterin + Triphosphate (R04286, EC 4.2.3.12). Catalysed by 6-pyruvoyltetrahydropterin/6-carboxytetrahydropterin synthase: queD, DIU38_024780.
7,8-Dihydroneopterin => 7,8-Dihydroxanthopterin. 7,8-Dihydroneopterin + Oxygen <=> 7,8-Dihydroxanthopterin + Formate + Glycolaldehyde (R11037, EC 1.13.11.81). Catalysed by 7,8-dihydroneopterin aldolase/epimerase/oxygenase: folB.
7,8-Dihydroneopterin <=> 7,8-Dihydromonapterin (R11073, EC 5.1.99.8). Catalysed by 7,8-dihydroneopterin aldolase/epimerase/oxygenase: folB.
Dihydrofolate <=> Folate. Dihydrofolate + NAD+ <=> Folate + NADH + H+ (R02235, EC 1.5.1.3). Catalysed by dihydrofolate reductase: DIU38_004995.
Folate => Tetrahydrofolate. Tetrahydrofolate + 2 NAD+ <=> Folate + 2 NADH + 2 H+ (R00937, EC 1.5.1.3). Catalysed by dihydrofolate reductase: DIU38_004995.
Tetrahydrofolate <=> THF-L-glutamate. ATP + Tetrahydrofolate + L-Glutamate <=> ADP + Orthophosphate + THF-L-glutamate (R00942, EC 6.3.2.17). Catalysed by dihydrofolate synthase / folylpolyglutamate synthase: DIU38_017065.
Folate => Tetrahydrofolate. Tetrahydrofolate + 2 NADP+ <=> Folate + 2 NADPH + 2 H+ (R00940, EC 1.5.1.3). Catalysed by dihydrofolate reductase: DIU38_004995.
Dihydrofolate <=> Folate. Dihydrofolate + NADP+ <=> Folate + NADPH + H+ (R02236, EC 1.5.1.3). Catalysed by dihydrofolate reductase: DIU38_004995.
Tetrahydrobiopterin => 4a-Hydroxytetrahydrobiopterin. L-Phenylalanine + Tetrahydrobiopterin + Oxygen <=> L-Tyrosine + 4a-Hydroxytetrahydrobiopterin (R07211, EC 1.14.16.1). Catalysed by phenylalanine-4-hydroxylase: DIU38_000760.
7,8-Dihydrobiopterin => Tetrahydrobiopterin. Tetrahydrobiopterin + NADP+ <=> 7,8-Dihydrobiopterin + NADPH + H+ (R11765, EC 1.5.1.3). Catalysed by dihydrofolate reductase: DIU38_004995.
Molybdoenzyme molybdenum cofactor => Guanylyl molybdenum cofactor. Molybdoenzyme molybdenum cofactor + GTP <=> Guanylyl molybdenum cofactor + Diphosphate (R11581, EC 2.7.7.77). Catalysed by molybdenum cofactor guanylyltransferase: DIU38_004850.
Molybdoenzyme molybdenum cofactor => Cytidylyl molybdenum cofactor. Molybdoenzyme molybdenum cofactor + CTP <=> Cytidylyl molybdenum cofactor + Diphosphate (R11582, EC 2.7.7.76). Catalysed by molybdenum cofactor cytidylyltransferase: DIU38_004830.
Chorismate => 4-Amino-4-deoxychorismate. Chorismate + L-Glutamine <=> 4-Amino-4-deoxychorismate + L-Glutamate (R01716, EC 2.6.1.85). Catalysed by para-aminobenzoate synthetase component I: DIU38_001285.
THF-polyglutamate <=> THF-polyglutamate. ATP + THF-polyglutamate(n) + L-Glutamate <=> ADP + Orthophosphate + THF-polyglutamate(n+1) (R04241, EC 6.3.2.17). Catalysed by dihydrofolate synthase / folylpolyglutamate synthase: DIU38_017065.

## Modules complete in this genome
Tetrahydrofolate biosynthesis, GTP => THF (M00126)
